Organism: Helianthus annuus
Source: MapMan bin assignment (PLAZA 5.0)

Genes assigned to this bin (1):
- HanXRQChr06g0185301

MapMan bin: Cell cycle organisation > organelle division > plastid division > FtsZ ring placement > MinD-interacting factor (MCD1)
Identifier: 13.6.1.2.2
Parent bin: Cell cycle organisation > organelle division > plastid division > FtsZ ring placement
